A KEGG organism pathway
Organism: Streptantibioticus cattleyicolor NRRL 8057 = DSM 46488 (Prokaryotes > Bacteria > Actinomycetota > Streptantibioticus)
Projected from a reference pathway through KEGG orthologs, so not all of it need apply to this organism.

## Genes
  SCATT_35560: Nos5 [K03043; EC 2.7.7.6]
  SCATT_35570: DNA-directed RNA polymerase subunit beta' [K03046; EC 2.7.7.6]
  SCATT_36120: DNA-directed RNA polymerase subunit alpha [K03040; EC 2.7.7.6]
  SCATT_53440: DNA-directed RNA polymerase subunit omega [K03060; EC 2.7.7.6]

The pathway described above: RNA polymerase - Streptantibioticus cattleyicolor NRRL 8057 = DSM 46488
KEGG pathway scy03020
Class: Genetic Information Processing > Transcription
